EMBL GEMs Moraxella porci DSM 25326 CCUG 54912: Arginine and proline metabolism
Organism: Moraxella porci DSM 25326 CCUG 54912
26 reactions and 22 genes.
The model file names no subsystems; reactions are grouped by the subsystem or pathway that their identifiers have in BiGG, VMH, KEGG or MetaCyc, so a group may be only a fragment of its pathway.

1. Aminopeptidase (pro-gly) (AMPTASEPG)
   H2O + L-Prolinylglycine => Glycine + L-Proline  (cytosol)
   Genes: WP_078316725.1 or WP_078317338.1 or WP_078317957.1

2. Proline dehydrogenase (PROD2), EC 1.5.99.8
   Flavin adenine dinucleotide oxidized + L-Proline => 1-Pyrroline-5-carboxylate + Flavin adenine dinucleotide reduced + H+  (cytosol)
   Genes: WP_078317157.1

3. 1-pyrroline-5-carboxylate dehydrogenase (P5CD), EC 1.5.1.12
   1-Pyrroline-5-carboxylate + 2 H2O + Nicotinamide adenine dinucleotide => L-Glutamate + H+ + Nicotinamide adenine dinucleotide - reduced  (cytosol)
   Genes: WP_078317157.1

4. N-acetylglutamate synthase (ACGS), EC 2.3.1.1
   Acetyl-CoA + L-Glutamate => N-Acetyl-L-glutamate + Coenzyme A + H+  (cytosol)
   Genes: WP_078317135.1 or WP_078318211.1

5. Acetylglutamate kinase (ACGK), EC 2.7.2.8
   N-Acetyl-L-glutamate + ATP => N-Acetyl-L-glutamyl 5-phosphate + ADP  (cytosol)
   Genes: WP_078317539.1

6. N-acetyl-g-glutamyl-phosphate reductase (AGPR), EC 1.2.1.38
   N-Acetyl-L-glutamate 5-semialdehyde + Nicotinamide adenine dinucleotide phosphate + Phosphate <=> N-Acetyl-L-glutamyl 5-phosphate + H+ + Nicotinamide adenine dinucleotide phosphate - reduced  (cytosol)
   Genes: WP_078317583.1

7. Acetylornithine transaminase (ACOTA), EC 2.6.1.11
   N2-Acetyl-L-ornithine + 2-Oxoglutarate <=> N-Acetyl-L-glutamate 5-semialdehyde + L-Glutamate  (cytosol)
   Genes: WP_078316970.1

8. Glutamate 5-kinase (GLU5K), EC 2.7.2.11
   ATP + L-Glutamate => ADP + L-Glutamate 5-phosphate  (cytosol)
   Genes: WP_078317581.1

9. Glutamate-5-semialdehyde dehydrogenase (G5SD), EC 1.2.1.41
   L-Glutamate 5-phosphate + H+ + Nicotinamide adenine dinucleotide phosphate - reduced => L-Glutamate 5-semialdehyde + Nicotinamide adenine dinucleotide phosphate + Phosphate  (cytosol)
   Genes: WP_078317510.1

10. L-glutamate 5-semialdehyde dehydratase (spontaneous) (G5SADs)
   L-Glutamate 5-semialdehyde => 1-Pyrroline-5-carboxylate + H+ + H2O  (cytosol)
   Genes: none (spontaneous)

11. Pyrroline-5-carboxylate reductase (P5CR), EC 1.5.1.2
   1-Pyrroline-5-carboxylate + 2 H+ + Nicotinamide adenine dinucleotide phosphate - reduced => Nicotinamide adenine dinucleotide phosphate + L-Proline  (cytosol)
   Genes: WP_078317999.1

12. 2-keto-4-methylthiobutyrate transamination (UNK3), EC 2.6.1.5, 2.6.1.57
   L-Glutamate + 2-keto-4-methylthiobutyrate => 2-Oxoglutarate + L-Methionine  (cytosol)
   Genes: WP_078317213.1 or WP_078317340.1

13. 4-aminobutyrate transaminase (ABTA), EC 2.6.1.19
   4-Aminobutanoate + 2-Oxoglutarate => L-Glutamate + Succinic semialdehyde  (cytosol)
   Genes: WP_078316970.1

14. Succinate-semialdehyde dehydrogenase (NAD) (SSALx), EC 1.2.1.24
   H2O + Nicotinamide adenine dinucleotide + Succinic semialdehyde => 2 H+ + Nicotinamide adenine dinucleotide - reduced + Succinate  (cytosol)
   Genes: WP_078317905.1

15. Succinate-semialdehyde dehydrogenase (NADP) (SSALy), EC 1.2.1.79
   H2O + Nicotinamide adenine dinucleotide phosphate + Succinic semialdehyde => 2 H+ + Nicotinamide adenine dinucleotide phosphate - reduced + Succinate  (cytosol)
   Genes: WP_078317905.1

16. Ornithine transaminase (ORNTA), EC 2.6.1.13
   2-Oxoglutarate + Ornithine => L-Glutamate + L-Glutamate 5-semialdehyde  (cytosol)
   Genes: WP_078316970.1 or WP_078317018.1

17. Putrescine Transaminase (PTRCTA), EC 2.6.1.82
   2-Oxoglutarate + Putrescine => 4-Aminobutanal + L-Glutamate  (cytosol)

18. Carbamoyl-phosphate synthase (glutamine-hydrolysing) (CBPS), EC 6.3.5.5
   2 ATP + L-Glutamine + H2O + Bicarbonate => 2 ADP + Carbamoyl phosphate + L-Glutamate + 2 H+ + Phosphate  (cytosol)
   Genes: WP_078317699.1 or WP_078317701.1 or (WP_078317699.1 and WP_078317701.1)

19. Ornithine carbamoyltransferase (OCBT), EC 2.1.3.3
   Carbamoyl phosphate + Ornithine <=> L-Citrulline + H+ + Phosphate  (cytosol)
   Genes: WP_078316915.1

20. Argininosuccinate synthase (ARGSS), EC 6.3.4.5
   L-Aspartate + ATP + L-Citrulline => AMP + N(omega)-(L-Arginino)succinate + H+ + Diphosphate  (cytosol)
   Genes: WP_078316763.1

21. Argininosuccinate lyase (ARGSL), EC 4.3.2.1
   N(omega)-(L-Arginino)succinate <=> L-Arginine + Fumarate  (cytosol)
   Genes: WP_078316763.1 or WP_078318346.1

22. 5-methylthioribose kinase (MTRK), EC 2.7.1.100
   5-Methylthio-D-ribose + ATP => ADP + H+ + 5-Methylthio-5-deoxy-D-ribose 1-phosphate  (cytosol)

23. 5-methylthioribose-1-phosphate isomerase (MTRI), EC 5.3.1.23
   5-Methylthio-5-deoxy-D-ribose 1-phosphate <=> 5-Methylthio-5-deoxy-D-ribulose 1-phosphate  (cytosol)

24. 5-Methylthio-5-deoxy-D-ribulose 1-phosphate dehydratase (MDRPD), EC 4.2.1.109
   5-Methylthio-5-deoxy-D-ribulose 1-phosphate => H2O + 2,3-diketo-5-methylthio-1-phosphopentane  (cytosol)

25. 2 3 diketo 5 methylthio 1 phosphopentane degradation reaction (DKMPPD2)
   3 H2O + 2,3-diketo-5-methylthio-1-phosphopentane => Formate + 6 H+ + Phosphate + 2-keto-4-methylthiobutyrate  (cytosol)

26. Ornithine Decarboxylase (ORNDC), EC 4.1.1.17
   H+ + Ornithine => CO2 + Putrescine  (cytosol)
   Genes: WP_078318366.1

Genes: WP_078316970.1, WP_078317539.1, WP_078317135.1, WP_078318211.1, WP_078317583.1, WP_078316725.1, WP_078317338.1, WP_078317957.1, WP_078316763.1, WP_078318346.1, WP_078317699.1, WP_078317701.1, WP_078317510.1, WP_078317581.1, WP_078316915.1, WP_078318366.1, WP_078317018.1, WP_078317157.1, WP_078317999.1, WP_078317905.1, WP_078317213.1, WP_078317340.1